A KEGG organism pathway
Organism: Rouxiella badensis subsp. acadiensis (Prokaryotes > Bacteria > Enterobacteria > Rouxiella)
Derived from the reference map by orthology, which does not show that the pathway is active here.

Reaction sequence 1
(1) Acetyl-[acyl-carrier protein] + Malonyl-[acyl-carrier protein] => Acetoacetyl-[acp]. Acetyl-[acyl-carrier protein] + Malonyl-[acyl-carrier protein] <=> Acetoacetyl-[acp] + CO2 + Acyl-carrier protein (R04355, EC 2.3.1.179, 2.3.1.41). Catalysed by 3-oxoacyl-[acyl-carrier-protein] synthase I: fabB (H2866_01725), H2866_03645; 3-oxoacyl-[acyl-carrier-protein] synthase II: H2866_03630, fabF (H2866_08395), fabF (H2866_15295).
(2) Acetoacetyl-[acp] <=> (3R)-3-Hydroxybutanoyl-[acyl-carrier protein]. (3R)-3-Hydroxybutanoyl-[acyl-carrier protein] + NADP+ <=> Acetoacetyl-[acp] + NADPH + H+ (R04533, EC 1.1.1.100). Catalysed by 3-oxoacyl-[acyl-carrier protein] reductase: fabG (H2866_03635), H2866_04240, fabG (H2866_15285), H2866_16875, H2866_22235, H2866_22910.
(3) (3R)-3-Hydroxybutanoyl-[acyl-carrier protein] <=> But-2-enoyl-[acyl-carrier protein]. (3R)-3-Hydroxybutanoyl-[acyl-carrier protein] <=> But-2-enoyl-[acyl-carrier protein] + H2O (R04428, EC 4.2.1.59). Catalysed by 3-hydroxyacyl-[acyl-carrier protein] dehydratase / trans-2-decenoyl-[acyl-carrier protein] isomerase: fabA (H2866_14760); 3-hydroxyacyl-[acyl-carrier-protein] dehydratase: fabZ (H2866_03845).
(4) But-2-enoyl-[acyl-carrier protein] <=> Butyryl-[acp]. Butyryl-[acp] + NAD+ <=> But-2-enoyl-[acyl-carrier protein] + NADH + H+ (R04429, EC 1.3.1.9). Catalysed by enoyl-[acyl-carrier protein] reductase / trans-2-enoyl-CoA reductase (NAD+): H2866_16200.
(5) Butyryl-[acp] + Malonyl-[acyl-carrier protein] => 3-Oxohexanoyl-[acp]. Butyryl-[acp] + Malonyl-[acyl-carrier protein] <=> 3-Oxohexanoyl-[acp] + CO2 + Acyl-carrier protein (R04952, EC 2.3.1.179, 2.3.1.41). Catalysed by 3-oxoacyl-[acyl-carrier-protein] synthase I: fabB, H2866_03645; 3-oxoacyl-[acyl-carrier-protein] synthase II: H2866_03630, fabF.
(6) 3-Oxohexanoyl-[acp] <=> (3R)-3-Hydroxyhexanoyl-[acyl-carrier protein]. (3R)-3-Hydroxyhexanoyl-[acyl-carrier protein] + NADP+ <=> 3-Oxohexanoyl-[acp] + NADPH + H+ (R04953, EC 1.1.1.100). Catalysed by 3-oxoacyl-[acyl-carrier protein] reductase: fabG, H2866_04240, H2866_16875, H2866_22235, H2866_22910.
(7) (3R)-3-Hydroxyhexanoyl-[acyl-carrier protein] <=> trans-Hex-2-enoyl-[acp]. (3R)-3-Hydroxyhexanoyl-[acyl-carrier protein] <=> trans-Hex-2-enoyl-[acp] + H2O (R04954, EC 4.2.1.59). Catalysed by 3-hydroxyacyl-[acyl-carrier protein] dehydratase / trans-2-decenoyl-[acyl-carrier protein] isomerase: fabA; 3-hydroxyacyl-[acyl-carrier-protein] dehydratase: fabZ.
(8) trans-Hex-2-enoyl-[acp] <=> Hexanoyl-[acp]. Hexanoyl-[acp] + NAD+ <=> trans-Hex-2-enoyl-[acp] + NADH + H+ (R04955, EC 1.3.1.9). Catalysed by enoyl-[acyl-carrier protein] reductase / trans-2-enoyl-CoA reductase (NAD+): H2866_16200.
(9) Hexanoyl-[acp] + Malonyl-[acyl-carrier protein] => 3-Oxooctanoyl-[acp]. Hexanoyl-[acp] + Malonyl-[acyl-carrier protein] <=> 3-Oxooctanoyl-[acp] + CO2 + Acyl-carrier protein (R04957, EC 2.3.1.179, 2.3.1.41). Catalysed by 3-oxoacyl-[acyl-carrier-protein] synthase I: fabB, H2866_03645; 3-oxoacyl-[acyl-carrier-protein] synthase II: H2866_03630, fabF.
(10) 3-Oxooctanoyl-[acp] <=> (3R)-3-Hydroxyoctanoyl-[acyl-carrier protein]. (3R)-3-Hydroxyoctanoyl-[acyl-carrier protein] + NADP+ <=> 3-Oxooctanoyl-[acp] + NADPH + H+ (R04536, EC 1.1.1.100). Catalysed by 3-oxoacyl-[acyl-carrier protein] reductase: fabG, H2866_04240, H2866_16875, H2866_22235, H2866_22910.
(11) (3R)-3-Hydroxyoctanoyl-[acyl-carrier protein] <=> trans-Oct-2-enoyl-[acp]. (3R)-3-Hydroxyoctanoyl-[acyl-carrier protein] <=> trans-Oct-2-enoyl-[acp] + H2O (R04537, EC 4.2.1.59). Catalysed by 3-hydroxyacyl-[acyl-carrier protein] dehydratase / trans-2-decenoyl-[acyl-carrier protein] isomerase: fabA; 3-hydroxyacyl-[acyl-carrier-protein] dehydratase: fabZ.
(12) trans-Oct-2-enoyl-[acp] <=> Octanoyl-[acp]. Octanoyl-[acp] + NAD+ <=> trans-Oct-2-enoyl-[acp] + NADH + H+ (R04958, EC 1.3.1.9). Catalysed by enoyl-[acyl-carrier protein] reductase / trans-2-enoyl-CoA reductase (NAD+): H2866_16200.
(13) Octanoyl-[acp] + Malonyl-[acyl-carrier protein] => 3-Oxodecanoyl-[acp]. Octanoyl-[acp] + Malonyl-[acyl-carrier protein] <=> 3-Oxodecanoyl-[acp] + CO2 + Acyl-carrier protein (R04960, EC 2.3.1.179, 2.3.1.41). Catalysed by 3-oxoacyl-[acyl-carrier-protein] synthase I: fabB, H2866_03645; 3-oxoacyl-[acyl-carrier-protein] synthase II: H2866_03630, fabF.
(14) 3-Oxodecanoyl-[acp] <=> (3R)-3-Hydroxydecanoyl-[acyl-carrier protein]. (3R)-3-Hydroxydecanoyl-[acyl-carrier protein] + NADP+ <=> 3-Oxodecanoyl-[acp] + NADPH (R04534, EC 1.1.1.100). Catalysed by 3-oxoacyl-[acyl-carrier protein] reductase: fabG, H2866_04240, H2866_16875, H2866_22235, H2866_22910.
(15) (3R)-3-Hydroxydecanoyl-[acyl-carrier protein] <=> trans-Dec-2-enoyl-[acp]. (3R)-3-Hydroxydecanoyl-[acyl-carrier protein] <=> trans-Dec-2-enoyl-[acp] + H2O (R04535, EC 4.2.1.59). Catalysed by 3-hydroxyacyl-[acyl-carrier protein] dehydratase / trans-2-decenoyl-[acyl-carrier protein] isomerase: fabA; 3-hydroxyacyl-[acyl-carrier-protein] dehydratase: fabZ.
(16) trans-Dec-2-enoyl-[acp] <=> Decanoyl-[acp]. Decanoyl-[acp] + NAD+ <=> trans-Dec-2-enoyl-[acp] + NADH + H+ (R04961, EC 1.3.1.9). Catalysed by enoyl-[acyl-carrier protein] reductase / trans-2-enoyl-CoA reductase (NAD+): H2866_16200.
(17) Decanoyl-[acp] + Malonyl-[acyl-carrier protein] => 3-Oxododecanoyl-[acp]. Decanoyl-[acp] + Malonyl-[acyl-carrier protein] <=> 3-Oxododecanoyl-[acp] + CO2 + Acyl-carrier protein (R04963, EC 2.3.1.179, 2.3.1.41). Catalysed by 3-oxoacyl-[acyl-carrier-protein] synthase I: fabB, H2866_03645; 3-oxoacyl-[acyl-carrier-protein] synthase II: H2866_03630, fabF.
(18) 3-Oxododecanoyl-[acp] <=> (3R)-3-Hydroxydodecanoyl-[acyl-carrier protein]. (3R)-3-Hydroxydodecanoyl-[acyl-carrier protein] + NADP+ <=> 3-Oxododecanoyl-[acp] + NADPH + H+ (R04964, EC 1.1.1.100). Catalysed by 3-oxoacyl-[acyl-carrier protein] reductase: fabG, H2866_04240, H2866_16875, H2866_22235, H2866_22910.
(19) (3R)-3-Hydroxydodecanoyl-[acyl-carrier protein] <=> trans-Dodec-2-enoyl-[acp]. (3R)-3-Hydroxydodecanoyl-[acyl-carrier protein] <=> trans-Dodec-2-enoyl-[acp] + H2O (R04965, EC 4.2.1.59). Catalysed by 3-hydroxyacyl-[acyl-carrier protein] dehydratase / trans-2-decenoyl-[acyl-carrier protein] isomerase: fabA; 3-hydroxyacyl-[acyl-carrier-protein] dehydratase: fabZ.
(20) trans-Dodec-2-enoyl-[acp] <=> Dodecanoyl-[acyl-carrier protein]. Dodecanoyl-[acyl-carrier protein] + NAD+ <=> trans-Dodec-2-enoyl-[acp] + NADH + H+ (R04724, EC 1.3.1.9). Catalysed by enoyl-[acyl-carrier protein] reductase / trans-2-enoyl-CoA reductase (NAD+): H2866_16200.
(21) Dodecanoyl-[acyl-carrier protein] + Malonyl-[acyl-carrier protein] => 3-Oxotetradecanoyl-[acp]. Dodecanoyl-[acyl-carrier protein] + Malonyl-[acyl-carrier protein] <=> 3-Oxotetradecanoyl-[acp] + CO2 + Acyl-carrier protein (R04726, EC 2.3.1.179, 2.3.1.41). Catalysed by 3-oxoacyl-[acyl-carrier-protein] synthase I: fabB, H2866_03645; 3-oxoacyl-[acyl-carrier-protein] synthase II: H2866_03630, fabF.
(22) 3-Oxotetradecanoyl-[acp] <=> (3R)-3-Hydroxytetradecanoyl-[acyl-carrier protein]. (3R)-3-Hydroxytetradecanoyl-[acyl-carrier protein] + NADP+ <=> 3-Oxotetradecanoyl-[acp] + NADPH + H+ (R04566, EC 1.1.1.100). Catalysed by 3-oxoacyl-[acyl-carrier protein] reductase: fabG, H2866_04240, H2866_16875, H2866_22235, H2866_22910.
(23) (3R)-3-Hydroxytetradecanoyl-[acyl-carrier protein] <=> trans-Tetradec-2-enoyl-[acp]. (3R)-3-Hydroxytetradecanoyl-[acyl-carrier protein] <=> trans-Tetradec-2-enoyl-[acp] + H2O (R04568, EC 4.2.1.59). Catalysed by 3-hydroxyacyl-[acyl-carrier protein] dehydratase / trans-2-decenoyl-[acyl-carrier protein] isomerase: fabA; 3-hydroxyacyl-[acyl-carrier-protein] dehydratase: fabZ.
(24) trans-Tetradec-2-enoyl-[acp] <=> Tetradecanoyl-[acp]. Tetradecanoyl-[acp] + NAD+ <=> trans-Tetradec-2-enoyl-[acp] + NADH + H+ (R04966, EC 1.3.1.9). Catalysed by enoyl-[acyl-carrier protein] reductase / trans-2-enoyl-CoA reductase (NAD+): H2866_16200.
(25) Tetradecanoyl-[acp] + Malonyl-[acyl-carrier protein] => 3-Oxohexadecanoyl-[acp]. Tetradecanoyl-[acp] + Malonyl-[acyl-carrier protein] <=> 3-Oxohexadecanoyl-[acp] + CO2 + Acyl-carrier protein (R04968, EC 2.3.1.179, 2.3.1.41). Catalysed by 3-oxoacyl-[acyl-carrier-protein] synthase I: fabB, H2866_03645; 3-oxoacyl-[acyl-carrier-protein] synthase II: H2866_03630, fabF.
(26) 3-Oxohexadecanoyl-[acp] <=> (3R)-3-Hydroxypalmitoyl-[acyl-carrier protein]. (3R)-3-Hydroxypalmitoyl-[acyl-carrier protein] + NADP+ <=> 3-Oxohexadecanoyl-[acp] + NADPH + H+ (R04543, EC 1.1.1.100). Catalysed by 3-oxoacyl-[acyl-carrier protein] reductase: fabG, H2866_04240, H2866_16875, H2866_22235, H2866_22910.
(27) (3R)-3-Hydroxypalmitoyl-[acyl-carrier protein] <=> trans-Hexadec-2-enoyl-[acp]. (3R)-3-Hydroxypalmitoyl-[acyl-carrier protein] <=> trans-Hexadec-2-enoyl-[acp] + H2O (R04544, EC 4.2.1.59). Catalysed by 3-hydroxyacyl-[acyl-carrier protein] dehydratase / trans-2-decenoyl-[acyl-carrier protein] isomerase: fabA; 3-hydroxyacyl-[acyl-carrier-protein] dehydratase: fabZ.
(28) trans-Hexadec-2-enoyl-[acp] <=> Hexadecanoyl-[acp]. Hexadecanoyl-[acp] + NAD+ <=> trans-Hexadec-2-enoyl-[acp] + NADH + H+ (R04969, EC 1.3.1.9). Catalysed by enoyl-[acyl-carrier protein] reductase / trans-2-enoyl-CoA reductase (NAD+): H2866_16200.

Reaction sequence 2 (genes listed for only part of it)
(1) Acetyl-CoA <=> Malonyl-CoA. ATP + Acetyl-CoA + HCO3- <=> ADP + Orthophosphate + Malonyl-CoA (R00742, EC 6.4.1.2). Catalysed by acetyl-CoA carboxylase, biotin carboxylase subunit: accC (H2866_09965); acetyl-CoA carboxylase carboxyl transferase subunit alpha: accA (H2866_03820); acetyl-CoA carboxylase carboxyl transferase subunit beta: accD (H2866_01660); acetyl-CoA carboxylase biotin carboxyl carrier protein: accB (H2866_09970).
(2) Malonyl-CoA => Malonyl-[acyl-carrier protein]. Malonyl-CoA + Acyl-carrier protein <=> CoA + Malonyl-[acyl-carrier protein] (R01626, EC 2.3.1.39). Catalysed by [acyl-carrier-protein] S-malonyltransferase: fabD (H2866_15280).
(3) From the substrate of step 1: Acetyl-CoA => Acetyl-[acyl-carrier protein]. Reaction R01624. No gene is listed for this step.
(4) Acetyl-[acyl-carrier protein] + Malonyl-[acyl-carrier protein] => Acetoacetyl-[acp]. Reaction R04355 (fabB, H2866_03645, H2866_03630, fabF), as in step 1 of reaction sequence 1.
* Alternative to steps 3-4: Acetyl-CoA + Malonyl-[acyl-carrier protein] => Acetoacetyl-[acp]. Acetyl-CoA + Malonyl-[acyl-carrier protein] <=> Acetoacetyl-[acp] + CoA + CO2 (R10707, EC 2.3.1.180). Catalysed by 3-oxoacyl-[acyl-carrier-protein] synthase III: H2866_00590, H2866_15275, H2866_17160.

Further reactions
* Hexadecanoic acid => Palmitoyl-CoA. ATP + Hexadecanoic acid + CoA <=> AMP + Palmitoyl-CoA + Diphosphate (R01280, EC 6.2.1.3). Catalysed by long-chain-fatty-acid---CoA ligase: fadD (H2866_17770).
* Acyl-[acyl-carrier protein] + Malonyl-[acyl-carrier protein] => 3-Oxoacyl-[acyl-carrier protein]. Acyl-[acyl-carrier protein] + Malonyl-[acyl-carrier protein] <=> 3-Oxoacyl-[acyl-carrier protein] + CO2 + Acyl-carrier protein (R02768, EC 2.3.1.179, 2.3.1.41). Catalysed by 3-oxoacyl-[acyl-carrier-protein] synthase I: fabB, H2866_03645; 3-oxoacyl-[acyl-carrier-protein] synthase II: H2866_03630, fabF.
* 3-Oxoacyl-[acyl-carrier protein] <=> (3R)-3-Hydroxyacyl-[acyl-carrier protein]. (3R)-3-Hydroxyacyl-[acyl-carrier protein] + NADP+ <=> 3-Oxoacyl-[acyl-carrier protein] + NADPH + H+ (R02767, EC 1.1.1.100). Catalysed by 3-oxoacyl-[acyl-carrier protein] reductase: fabG, H2866_04240, H2866_16875, H2866_22235, H2866_22910.
* (3R)-3-Hydroxyacyl-[acyl-carrier protein] <=> trans-2,3-Dehydroacyl-[acyl-carrier protein]. (3R)-3-Hydroxyacyl-[acyl-carrier protein] <=> trans-2,3-Dehydroacyl-[acyl-carrier protein] + H2O (R10208, EC 4.2.1.59). Catalysed by 3-hydroxyacyl-[acyl-carrier protein] dehydratase / trans-2-decenoyl-[acyl-carrier protein] isomerase: fabA; 3-hydroxyacyl-[acyl-carrier-protein] dehydratase: fabZ.
* trans-2,3-Dehydroacyl-[acyl-carrier protein] <=> Acyl-[acyl-carrier protein]. Acyl-[acyl-carrier protein] + NAD+ <=> trans-2,3-Dehydroacyl-[acyl-carrier protein] + NADH + H+ (R01403, EC 1.3.1.9). Catalysed by enoyl-[acyl-carrier protein] reductase / trans-2-enoyl-CoA reductase (NAD+): H2866_16200.
* Hexadecanoyl-[acp] + Malonyl-[acyl-carrier protein] => 3-Oxostearoyl-[acp]. Hexadecanoyl-[acp] + Malonyl-[acyl-carrier protein] <=> 3-Oxostearoyl-[acp] + Acyl-carrier protein + CO2 (R07762, EC 2.3.1.179, 2.3.1.41). Catalysed by 3-oxoacyl-[acyl-carrier-protein] synthase I: fabB, H2866_03645; 3-oxoacyl-[acyl-carrier-protein] synthase II: H2866_03630, fabF.
* 3-Oxostearoyl-[acp] <=> (3R)-3-Hydroxyoctadecanoyl-[acyl-carrier protein]. 3-Oxostearoyl-[acp] + NADPH + H+ <=> (3R)-3-Hydroxyoctadecanoyl-[acyl-carrier protein] + NADP+ (R07763, EC 1.1.1.100). Catalysed by 3-oxoacyl-[acyl-carrier protein] reductase: fabG, H2866_04240, H2866_16875, H2866_22235, H2866_22910.
* (3R)-3-Hydroxyoctadecanoyl-[acyl-carrier protein] <=> (2E)-Octadecenoyl-[acp]. (3R)-3-Hydroxyoctadecanoyl-[acyl-carrier protein] <=> (2E)-Octadecenoyl-[acp] + H2O (R07764, EC 2.3.1.-, 4.2.1.-). Catalysed by 3-hydroxyacyl-[acyl-carrier-protein] dehydratase: fabZ.
* trans-Dec-2-enoyl-[acp] <=> cis-Dec-3-enoyl-[acp] (R07639, EC 5.3.3.14). Catalysed by 3-hydroxyacyl-[acyl-carrier protein] dehydratase / trans-2-decenoyl-[acyl-carrier protein] isomerase: fabA.
* Long-chain fatty acid => Long-chain acyl-CoA. ATP + Long-chain fatty acid + CoA <=> AMP + Diphosphate + Long-chain acyl-CoA (R00390, EC 6.2.1.3). Catalysed by long-chain-fatty-acid---CoA ligase: fadD.

Other genes on the map
* H2866_03690: acyl carrier protein [K02078]
* H2866_03695: acyl carrier protein [K02078]
* acpP (H2866_15290): acyl carrier protein [K02078]
* H2866_17565: acyl carrier protein [K02078]

This pathway is Fatty acid biosynthesis - Rouxiella badensis subsp. acadiensis.
KEGG pathway rbad00061
Class: Metabolism > Lipid metabolism

Modules complete in this genome
* beta-Oxidation, acyl-CoA synthesis (M00086)
* Fatty acid biosynthesis, initiation (M00082)
* Fatty acid biosynthesis, elongation (M00083)
